Transport, extracellular in Acetobacter orientalis 21F 2
Subsystem of EMBL GEMs Acetobacter orientalis 21F 2, a genome-scale metabolic model of Acetobacter orientalis 21F 2. It holds 37 reactions and 17 genes.
The model file names no subsystems; reactions are grouped by the subsystem or pathway that their identifiers have in BiGG, VMH, KEGG or MetaCyc, so a group may be only a fragment of its pathway.

1. 4 aminobutyrate reversible transport in via proton symport (ABUTt2r)
   4-Aminobutanoate [extracellular space] + H+ [extracellular space] <=> 4-Aminobutanoate [cytosol] + H+ [cytosol]
   Genes: WP_048840503.1

2. Acetaldehyde reversible transport (ACALDt)
   Acetaldehyde [extracellular space] <=> Acetaldehyde [cytosol]
   Genes: none (spontaneous)

3. 2 oxoglutarate reversible transport via symport (AKGt2r)
   2-Oxoglutarate [extracellular space] + H+ [extracellular space] <=> 2-Oxoglutarate [cytosol] + H+ [cytosol]
   Genes: ACZKOO_RS02105

4. L arganine reversible transport via proton symport (ARGt2r)
   L-Arginine [extracellular space] + H+ [extracellular space] => L-Arginine [cytosol] + H+ [cytosol]
   Genes: ACZKOO_RS03335

5. ARGtiDF (ARGt5r)
   L-Arginine [extracellular space] <=> L-Arginine [cytosol]
   Genes: ACZKOO_RS03335

6. Aspartate transport via proton symport (2 H) (ASPt2_2)
   L-Aspartate [extracellular space] + 2 H+ [extracellular space] => L-Aspartate [cytosol] + 2 H+ [cytosol]
   Genes: ACZKOO_RS02315

7. Benzoate transport (diffusion) (BZt)
   Benzoate [extracellular space] <=> Benzoate [cytosol]
   Genes: none (spontaneous)

8. Choline transport via proton symport (CHLt2)
   Choline [extracellular space] + H+ [extracellular space] <=> Choline [cytosol] + H+ [cytosol]

9. CO2 transporter via diffusion (CO2t)
   CO2 [extracellular space] <=> CO2 [cytosol]
   Genes: none (spontaneous)

10. Deoxyadenosine transport in via proton symport (DADNt2)
   Deoxyadenosine [extracellular space] + H+ [extracellular space] => Deoxyadenosine [cytosol] + H+ [cytosol]
   Genes: WP_048841871.1

11. D lactate transport via proton symport (D_LACt2)
   H+ [extracellular space] + D-Lactate [extracellular space] <=> H+ [cytosol] + D-Lactate [cytosol]
   Genes: WP_048841184.1

12. Ethanolamine transport via diffusion  extracellular (ETHAt)
   Ethanolamine [extracellular space] <=> Ethanolamine [cytosol]

13. Fumarate transport via proton symport (2 H) (FUMt2_2)
   Fumarate [extracellular space] + 2 H+ [extracellular space] => Fumarate [cytosol] + 2 H+ [cytosol]
   Genes: ACZKOO_RS02315

14. D-glucose transport in via proton symport (GLCt2)
   D-Glucose [extracellular space] + H+ [extracellular space] => D-Glucose [cytosol] + H+ [cytosol]
   Genes: ACZKOO_RS06625

15. Glyceraldehyde facilitated diffusion (GLYALDt)
   D-Glyceraldehyde [extracellular space] <=> D-Glyceraldehyde [cytosol]
   Genes: WP_048840730.1

16. Glycolate transport via proton symport, reversible (GLYCLTt2r)
   Glycolate [extracellular space] + H+ [extracellular space] <=> Glycolate [cytosol] + H+ [cytosol]
   Genes: WP_048840604.1 or WP_048841184.1

17. Glycerol transport via channel (GLYCt)
   Glycerol [cytosol] <=> Glycerol [extracellular space]
   Genes: WP_048840730.1

18. Guanosine transport in via proton symport (GSNt2)
   Guanosine [extracellular space] + H+ [extracellular space] => Guanosine [cytosol] + H+ [cytosol]
   Genes: WP_048841871.1

19. Guanine reversible transport via proton symport (GUAt2r)
   Guanine [extracellular space] + H+ [extracellular space] => Guanine [cytosol] + H+ [cytosol]
   Genes: WP_048841237.1

20. H2O transport via diffusion (H2Ot)
   H2O [extracellular space] <=> H2O [cytosol]
   Genes: none (spontaneous)

21. H2St
   Hydrogen sulfide [extracellular space] <=> Hydrogen sulfide [cytosol]
   Genes: none (spontaneous)

22. Hypoxanthine reversible transport via proton symport (HXANt2r)
   H+ [extracellular space] + Hypoxanthine [extracellular space] => H+ [cytosol] + Hypoxanthine [cytosol]
   Genes: WP_048841237.1

23. Potassium reversible transport  via proton symport (Kt2r)
   H+ [extracellular space] + Potassium [extracellular space] => H+ [cytosol] + Potassium [cytosol]
   Genes: WP_048841868.1

24. L lactate reversible transport via proton symport (L_LACt2r)
   H+ [extracellular space] + L-Lactate [extracellular space] <=> H+ [cytosol] + L-Lactate [cytosol]
   Genes: WP_048840604.1 or WP_048841184.1

25. LYStiDF (LYSt5r)
   L-Lysine [extracellular space] <=> L-Lysine [cytosol]
   Genes: ACZKOO_RS03335

26. Malate transport via proton symport (2 H) (MALt2_2)
   2 H+ [extracellular space] + L-Malate [extracellular space] => 2 H+ [cytosol] + L-Malate [cytosol]
   Genes: ACZKOO_RS02315

27. Sodium proton antiporter  HNA is 11 (NAt3_1)
   Sodium [cytosol] + H+ [extracellular space] => H+ [cytosol] + Sodium [extracellular space]
   Genes: WP_048841813.1

28. Ammonia reversible transport (NH4t)
   Ammonium [extracellular space] <=> Ammonium [cytosol]
   Genes: none (spontaneous)

29. NO transport (diffusion) (NOt)
   Nitric oxide [extracellular space] <=> Nitric oxide [cytosol]

30. O2 transport  diffusion (O2t)
   O2 [extracellular space] <=> O2 [cytosol]
   Genes: none (spontaneous)

31. Ornithine transport via diffusion (ORNt)
   Ornithine [extracellular space] <=> Ornithine [cytosol]
   Genes: ACZKOO_RS03335

32. Phosphate reversible transport via symport (PIt2r)
   H+ [extracellular space] + Phosphate [extracellular space] <=> H+ [cytosol] + Phosphate [cytosol]
   Genes: WP_048839795.1 or WP_048840613.1

33. L proline reversible transport via proton symport (PROt2r)
   H+ [extracellular space] + L-Proline [extracellular space] <=> H+ [cytosol] + L-Proline [cytosol]
   Genes: proP or WP_048841858.1

34. Spermidine transport out via proton antiport (SPMDt3)
   Spermidine [cytosol] + H+ [extracellular space] => H+ [cytosol] + Spermidine [extracellular space]
   Genes: WP_048839859.1

35. Succinate transport via proton symport (2 H) (SUCCt2_2)
   2 H+ [extracellular space] + Succinate [extracellular space] => 2 H+ [cytosol] + Succinate [cytosol]
   Genes: ACZKOO_RS02315

36. Urea transport via facilitate diffusion (UREAt)
   Urea [extracellular space] <=> Urea [cytosol]
   Genes: WP_048840730.1

37. Xanthosine transport in via proton symport (XTSNt2)
   H+ [extracellular space] + Xanthosine [extracellular space] <=> H+ [cytosol] + Xanthosine [cytosol]
   Genes: WP_048841871.1